AGORA2 Lachnospiraceae nov ERR1022343: Tyrosine metabolism
Organism: Lachnospiraceae nov ERR1022343
3 reactions and 7 genes.
Reactions are grouped by the subsystem they have in other AGORA2 strains.

reaction | equation | compartment | EC | gene rule | PMID
PPND: prephenate dehydrogenase | NAD+ + Prephenate → 3-(4-hydroxyphenyl)pyruvate + CO2 + NADH | cytoplasm | 1.3.1.12 | ERR1022343.contigs.RAST.CDS.1838 | -
TYRTA: Tyrosine Transaminase | 2-Oxoglutarate + L-tyrosine ⇌ 3-(4-hydroxyphenyl)pyruvate + L-glutamate | cytoplasm | 2.6.1.1, 2.6.1.5, 2.6.1.57, 2.6.1.9 | ERR1022343.contigs.RAST.CDS.559 or ERR1022343.contigs.RAST.CDS.2070 or ERR1022343.contigs.RAST.CDS.1519 or ERR1022343.contigs.RAST.CDS.1886 or ERR1022343.contigs.RAST.CDS.2070 or ((ERR1022343.contigs.RAST.CDS.329 or ERR1022343.contigs.RAST.CDS.2011) and unknown gene) | -
PPND2: PrephenateNADP+ oxidoreductase(decarboxylating) | NADP+ + Prephenate → 3-(4-hydroxyphenyl)pyruvate + CO2 + NADPH | cytoplasm | 1.3.1.13 | ERR1022343.contigs.RAST.CDS.1838 | -